Glycogen biosynthesis in Eimeria acervulina

Class: Glycan biosynthesis. Proteins placed by automatic annotation (unreviewed entries).

Other members. Genes: EAH_00004220 (U6GM77)
